# Ribosome biogenesis in eukaryotes - Clavibacter capsici
KEGG pathway ccap03008
Organism: Clavibacter capsici (Prokaryotes > Bacteria > Actinomycetota > Clavibacter)
The steps and any description are KEGG's general ones. This genome's genes are matched to them by orthology.
Class: Genetic Information Processing > Translation

Genes
* AES38_06410: ribonuclease III [K03685; EC 3.1.26.3]
* AES38_06825: oligoribonuclease [K13288; EC 3.1.-.-]
